# Amino acid metabolism > degradation > arginine > arginase

Organism: Arabidopsis thaliana
Source: MapMan bin assignment (PLAZA 5.0)

Genes assigned to this bin (2):
- ARGAH1 (arginase)
- ARGAH2 (Arginase/deacetylase superfamily protein)

Identifier: 4.2.1.1
Parent bin: Amino acid metabolism > degradation > arginine
